Organism: Lotus japonicus
Source: MapMan bin assignment (MapMan store resource 543)

Small GTPase (4):
lotjagi1g1v0748000, lotjagi4g1v0335400, lotjagi5g1v0229100, lotjagi6g1v0256700

Guanyl-nucleotide exchange factor (1):
lotjagi5g1v0228000

Sar1-GTPase-regulating (2):
lotjagi2g1v0423400 lotjagi4g1v0202800

MapMan bin: Vesicle trafficking > anterograde trafficking > Coat protein II (COPII) coatomer machinery > coat protein recruiting
Identifier: 22.1.1.2
Parent bin: Vesicle trafficking > anterograde trafficking > Coat protein II (COPII) coatomer machinery
Child terms with annotated genes: Vesicle trafficking > anterograde trafficking > Coat protein II (COPII) coatomer machinery > coat protein recruiting > small GTPase (Sar1) (4); Vesicle trafficking > anterograde trafficking > Coat protein II (COPII) coatomer machinery > coat protein recruiting > guanyl-nucleotide exchange factor (Sec12) (1); Vesicle trafficking > anterograde trafficking > Coat protein II (COPII) coatomer machinery > coat protein recruiting > Sar1-GTPase-regulating protein (Sec16) (2)
